# Quorum sensing - Paraburkholderia hospita
KEGG pathway phs02024
Organism: Paraburkholderia hospita (Prokaryotes > Bacteria > Betaproteobacteria > Paraburkholderia)
The steps and any description are KEGG's general ones. This genome's genes are matched to them by orthology.
Class: Cellular Processes > Cellular community - prokaryotes

Quorum sensing (QS) is a regulatory system that allows bacteria to share information about cell density and adjust gene expression accordingly. All QS bacteria produce and release chemical signal molecules called autoinducers (AIs) that increase in concentration as a function of cell density. The most commonly studied AIs belong to one of the following three categories: acylated homoserine lactones, also referred to as AI-1, used by Gram-negative bacteria; peptide signals, used by Gram-positive bacteria; and AI-2, used by both Gram-negative and Gram-positive bacteria. QS can be divided into at least 4 steps: production of AIs by the bacterial cell; release of AIs, either actively or passively, into the surrounding environment; recognition of AIs by specific receptors; and leading to changes in gene regulation once they exceed a threshold concentration. The processes controlled by QS include virulence, competence, conjugation, antibiotic production, motility, sporulation, and biofilm formation.

Interactions and regulation (reference wiring, genes placed by orthology):
Key: -> activation, -| inhibition, => induced expression, =| repressed expression, --- binding, -+- dissociation, ..> indirect effect, -/- lost interaction, ... state change.
C2L64_19680 [lasI] is linked to C2L64_19690 [lasR] via N-3-Oxo-dodecanoyl-L-homoserine lactone
C2L64_19690 [lasR] => C2L64_19680 [lasI]; C2L64_16075 [trpE]; C2L64_16080 [trpG]
C2L64_07540 [qseC]/C2L64_46500 [qseC] -> C2L64_07545 [qseB]/C2L64_46495 [qseB]; C2L64_11625 [kdpE] (phosphorylation)
C2L64_07545 [qseB]/C2L64_46495 [qseB] => C2L64_21605 [flhD] group (C2L64_21605 [flhD], C2L64_17665 [flhD], C2L64_10695 [flhD], C2L64_10705 [flhD]); C2L64_21600 [flhC]/C2L64_17660 [flhC]/C2L64_10700 [flhC]
C2L64_24690 [rpfF] is linked to C2L64_24695 [gmr] via cis-2-Dodecenoic acid
C2L64_41425 [crp] group (C2L64_41425 [crp], C2L64_41440 [crp], C2L64_18455 [crp], C2L64_12780 [crp]) => C2L64_02700 [zur]/C2L64_27370 [zur]
C2L64_10440 [qsmR] => C2L64_21600 [flhC]/C2L64_17660 [flhC]/C2L64_10700 [flhC]; C2L64_21605 [flhD] group

Genes:
hfq (C2L64_09995): RNA chaperone Hfq [K03666]
C2L64_06155: RNA-binding protein Hfq [K03666]
hfq (C2L64_51265): RNA chaperone Hfq [K03666]
C2L64_19680: GNAT family N-acetyltransferase [K13060; EC 2.3.1.184]
C2L64_19690: LuxR family transcriptional regulator [K18304]
C2L64_16075: anthranilate synthase component I [K01657; EC 4.1.3.27]
C2L64_16080: type 1 glutamine amidotransferase [K01658; EC 4.1.3.27]
C2L64_18520: 3-deoxy-7-phosphoheptulonate synthase [K01626; EC 2.5.1.54]
C2L64_15050: 3-deoxy-7-phosphoheptulonate synthase [K01626; EC 2.5.1.54]
C2L64_07540: HAMP domain-containing protein [K07645; EC 2.7.13.3]
C2L64_46500: two-component sensor histidine kinase [K07645; EC 2.7.13.3]
C2L64_07545: DNA-binding response regulator [K07666]
C2L64_46495: DNA-binding response regulator [K07666]
C2L64_21605: flagellar transcriptional regulator FlhD [K02403]
C2L64_17665: flagellar transcriptional regulator FlhD [K02403]
C2L64_10695: flagellar transcriptional regulator FlhD [K02403]
C2L64_10705: transcriptional regulator [K02403]
C2L64_21600: flagellar transcriptional regulator FlhC [K02402]
C2L64_17660: flagellar transcriptional regulator FlhC [K02402]
C2L64_10700: flagellar transcriptional regulator FlhC [K02402]
C2L64_11625: two-component system response regulator KdpE [K07667]
C2L64_21430: antibiotic biosynthesis monooxygenase [K11530; EC 5.3.1.32]
C2L64_44700: conjugal transfer protein [K20529]
C2L64_44705: type IV secretion system protein VirB4 [K20530; EC 7.4.2.8]
C2L64_44710: type VI secretion protein [K20266]
C2L64_44340: type VI secretion protein [K20531]
C2L64_44345: conjugal transfer protein TrbG [K20532]
C2L64_44350: conjugal transfer protein TraI [K20533]
C2L64_19710: ABC transporter substrate-binding protein [K02055]
C2L64_38625: branched-chain amino acid ABC transporter substrate-binding protein [K02055]
C2L64_36950: ABC transporter substrate-binding protein [K02055]
C2L64_35165: ABC transporter substrate-binding protein [K02055]
C2L64_01375: iron ABC transporter substrate-binding protein [K02055]
C2L64_05635: ABC transporter substrate-binding protein [K02055]
C2L64_22970: spermidine/putrescine ABC transporter substrate-binding protein [K02055]
C2L64_38025: ABC transporter substrate-binding protein [K02055]
C2L64_42285: ABC transporter substrate-binding protein [K02055]
C2L64_25585: spermidine/putrescine ABC transporter substrate-binding protein [K02055]
C2L64_32150: ABC transporter substrate-binding protein [K02055]
C2L64_36645: spermidine/putrescine ABC transporter substrate-binding protein [K02055]
C2L64_49645: ABC transporter substrate-binding protein [K02055]
C2L64_19725: ABC transporter permease [K02053]
C2L64_38610: ABC transporter permease [K02053]
C2L64_36930: ABC transporter permease [K02053]
C2L64_35155: ABC transporter permease [K02053]
C2L64_01385: ABC transporter permease [K02053]
C2L64_05625: ABC transporter permease [K02053]
C2L64_05630: ABC transporter permease [K02053]
C2L64_22980: ABC transporter permease [K02053]
C2L64_38035: ABC transporter permease [K02053]
C2L64_42295: ABC transporter permease [K02053]
C2L64_32140: ABC transporter permease [K02053]
C2L64_36625: ABC transporter permease [K02053]
C2L64_49655: ABC transporter permease [K02053]
C2L64_19720: sugar ABC transporter permease [K02054]
C2L64_38615: ABC transporter permease [K02054]
C2L64_36925: ABC transporter permease [K02054]
C2L64_35160: ABC transporter permease [K02054]
C2L64_01380: acriflavin resistance protein [K02054]
C2L64_22975: ABC transporter permease [K02054]
C2L64_38030: ABC transporter permease [K02054]
C2L64_42290: ABC transporter permease [K02054]
C2L64_32145: ABC transporter permease [K02054]
C2L64_36620: ABC transporter permease [K02054]
C2L64_49650: ABC transporter permease [K02054]
C2L64_19715: ABC transporter ATP-binding protein [K02052]
C2L64_38620: ABC transporter ATP-binding protein [K02052]
C2L64_36910: polyamine ABC transporter ATP-binding protein [K02052]
C2L64_35170: ABC transporter ATP-binding protein [K02052]
C2L64_01390: polyamine ABC transporter ATP-binding protein [K02052]
C2L64_05620: ABC transporter ATP-binding protein [K02052]
C2L64_22985: polyamine ABC transporter ATP-binding protein [K02052]
C2L64_38040: ABC transporter ATP-binding protein [K02052]
C2L64_42280: ABC transporter ATP-binding protein [K02052]
C2L64_32155: ABC transporter ATP-binding protein [K02052]
C2L64_36615: ABC transporter ATP-binding protein [K02052]
C2L64_49640: ABC transporter ATP-binding protein [K02052]
C2L64_36680: branched-chain amino acid ABC transporter substrate-binding protein [K01999]
C2L64_00585: branched-chain amino acid ABC transporter substrate-binding protein [K01999]
C2L64_17865: branched-chain amino acid ABC transporter substrate-binding protein [K01999]
C2L64_11485: branched-chain amino acid ABC transporter substrate-binding protein [K01999]
C2L64_19825: ABC transporter substrate-binding protein [K01999]
C2L64_30535: branched-chain amino acid ABC transporter substrate-binding protein [K01999]
C2L64_17995: branched-chain amino acid ABC transporter substrate-binding protein [K01999]
C2L64_18000: branched-chain amino acid ABC transporter substrate-binding protein [K01999]
C2L64_18015: ABC transporter permease [K01999]
C2L64_35020: branched-chain amino acid ABC transporter substrate-binding protein [K01999]
C2L64_03250: branched-chain amino acid ABC transporter substrate-binding protein [K01999]
C2L64_28690: branched-chain amino acid ABC transporter substrate-binding protein [K01999]
C2L64_43795: branched-chain amino acid ABC transporter substrate-binding protein [K01999]
C2L64_01255: branched-chain amino acid ABC transporter substrate-binding protein [K01999]
C2L64_41665: amino acid ABC transporter substrate-binding protein [K01999]
C2L64_35825: ABC transporter substrate-binding protein [K01999]
C2L64_44165: branched-chain amino acid ABC transporter substrate-binding protein [K01999]
C2L64_48960: ABC transporter permease [K01999]
C2L64_10330: branched-chain amino acid ABC transporter substrate-binding protein [K01999]
C2L64_33490: ABC transporter substrate-binding protein [K01999]
C2L64_46590: branched chain amino acid ABC transporter substrate-binding protein [K01999]
C2L64_10645: branched-chain amino acid ABC transporter substrate-binding protein [K01999]
C2L64_12545: branched-chain amino acid ABC transporter substrate-binding protein [K01999]
C2L64_21050: ABC transporter substrate-binding protein [K01999]
C2L64_49280: ABC transporter substrate-binding protein [K01999]
C2L64_38055: amino acid ABC transporter substrate-binding protein [K01999]
C2L64_40750: branched-chain amino acid ABC transporter substrate-binding protein [K01999]
C2L64_33695: branched-chain amino acid ABC transporter substrate-binding protein [K01999]
C2L64_26015: branched-chain amino acid ABC transporter substrate-binding protein [K01999]
C2L64_10390: branched-chain amino acid ABC transporter substrate-binding protein [K01999]
C2L64_49055: branched-chain amino acid ABC transporter substrate-binding protein [K01999]
C2L64_05080: branched-chain amino acid ABC transporter permease [K01997]
C2L64_19810: ABC transporter permease [K01997, K01998]
C2L64_17990: branched-chain amino acid ABC transporter permease [K01997]
C2L64_18010: branched-chain amino acid ABC transporter permease [K01997]
C2L64_03255: branched-chain amino acid ABC transporter permease [K01997]
C2L64_35830: branched-chain amino acid ABC transporter permease [K01997]
C2L64_33485: branched-chain amino acid ABC transporter permease [K01997]
C2L64_46595: branched-chain amino acid ABC transporter permease [K01997]
C2L64_48970: branched-chain amino acid ABC transporter permease [K01997]
C2L64_21055: branched-chain amino acid ABC transporter permease [K01997]
C2L64_49290: branched-chain amino acid ABC transporter permease [K01997]
C2L64_38060: branched-chain amino acid ABC transporter permease [K01997]
C2L64_40745: branched-chain amino acid ABC transporter permease [K01997]
C2L64_17985: metal-dependent hydrolase [K01995, K01998]
C2L64_46600: ABC transporter [K01995, K01998]
C2L64_38065: ABC transporter [K01995, K01998]
C2L64_33480: ABC transporter ATP-binding protein [K01995, K01996, K01998]
C2L64_21060: branched-chain amino acid ABC transporter permease [K01998]
C2L64_18005: branched-chain amino acid ABC transporter permease [K01998]
C2L64_48965: branched-chain amino acid ABC transporter permease [K01998]
C2L64_35835: branched-chain amino acid ABC transporter permease [K01998]
C2L64_49295: branched-chain amino acid ABC transporter permease [K01998]
C2L64_40740: branched-chain amino acid ABC transporter permease [K01998]
C2L64_03260: ABC transporter ATP-binding protein [K01998]
C2L64_05085: branched-chain amino acid ABC transporter permease [K01995, K01998]
C2L64_05090: ABC transporter ATP-binding protein [K01995]
C2L64_19815: ABC transporter ATP-binding protein [K01995]
C2L64_18025: ABC transporter ATP-binding protein [K01995]
C2L64_03265: ABC transporter ATP-binding protein [K01995]
C2L64_35840: ABC transporter ATP-binding protein [K01995]
C2L64_48975: ABC transporter ATP-binding protein [K01995]
C2L64_21065: ABC transporter ATP-binding protein [K01995]
C2L64_49300: ABC transporter ATP-binding protein [K01995]
C2L64_40735: ABC transporter ATP-binding protein [K01995]
C2L64_46605: ABC transporter ATP-binding protein [K01996]
livF (C2L64_21070): ABC transporter ATP-binding protein [K01996]
C2L64_38070: ABC transporter ATP-binding protein [K01996]
C2L64_05095: ABC transporter ATP-binding protein [K01996]
C2L64_17980: ABC transporter ATP-binding protein [K01996]
C2L64_18020: ABC transporter ATP-binding protein [K01996]
C2L64_48955: ABC transporter ATP-binding protein [K01996]
livF (C2L64_35845): ABC transporter ATP-binding protein [K01996]
C2L64_49305: ABC transporter ATP-binding protein [K01996]
C2L64_40730: ABC transporter ATP-binding protein [K01996]
C2L64_19820: ABC transporter ATP-binding protein [K01996]
C2L64_03270: ABC transporter ATP-binding protein [K01996]
C2L64_24690: enoyl-CoA hydratase [K13816]
C2L64_24695: cyclic di-GMP phosphodiesterase [K14051; EC 3.1.4.52]
C2L64_52585: long-chain-fatty-acid--CoA ligase [K01897; EC 6.2.1.3]
C2L64_15970: long-chain fatty acid--CoA ligase [K01897; EC 6.2.1.3]
C2L64_09960: long-chain fatty acid--CoA ligase [K01897; EC 6.2.1.3]
C2L64_42020: long-chain fatty acid--CoA ligase [K01897; EC 6.2.1.3]
C2L64_40120: long-chain fatty acid--CoA ligase [K01897; EC 6.2.1.3]
C2L64_48980: long-chain fatty acid--CoA ligase [K01897; EC 6.2.1.3]
C2L64_02895: AMP-binding protein [K01897; EC 6.2.1.3]
C2L64_41425: Crp/Fnr family transcriptional regulator [K10914]
C2L64_41440: Crp/Fnr family transcriptional regulator [K10914]
C2L64_18455: Crp/Fnr family transcriptional regulator [K10914]
C2L64_12780: Crp/Fnr family transcriptional regulator [K10914]
C2L64_02700: transcriptional repressor [K09823]
C2L64_27370: transcriptional repressor [K09823]
C2L64_10440: IclR family transcriptional regulator [K20329]
ribA (C2L64_26635): GTP cyclohydrolase II [K01497; EC 3.5.4.25]
ribD (C2L64_03445): bifunctional diaminohydroxyphosphoribosylaminopyrimidine deaminase/5-amino-6-(5-phosphoribosylamino)uracil reductase RibD [K11752; EC 3.5.4.26, 1.1.1.193]
C2L64_02650: multidrug transporter [K18139]
C2L64_26120: RND transporter [K18139]
C2L64_48375: multidrug transporter [K18139]
C2L64_03595: RND transporter [K18139]
C2L64_27095: RND transporter [K18139]
C2L64_44115: multidrug transporter [K18139]
C2L64_20050: peptide ABC transporter substrate-binding protein [K15580]
oppB (C2L64_20045): oligopeptide transporter permease [K15581]
C2L64_20040: peptide ABC transporter permease [K15582]
oppD (C2L64_20035): ABC transporter ATP-binding protein [K15583]
C2L64_20030: ABC transporter ATP-binding protein [K10823]
C2L64_36865: ABC transporter substrate-binding protein [K02035]
C2L64_03090: peptide ABC transporter substrate-binding protein [K02035]
C2L64_29530: ABC transporter substrate-binding protein [K02035]
C2L64_29725: ABC transporter substrate-binding protein [K02035]
C2L64_19225: ABC transporter substrate-binding protein [K02035]
C2L64_36475: ABC transporter substrate-binding protein [K02035]
C2L64_36870: ABC transporter permease [K02033]
C2L64_03085: ABC transporter permease [K02033]
C2L64_29525: ABC transporter permease [K02033]
C2L64_29730: ABC transporter permease [K02033]
C2L64_19220: ABC transporter permease [K02033]
C2L64_36480: ABC transporter permease [K02033]
C2L64_36875: ABC transporter permease [K02034]
C2L64_03080: ABC transporter permease [K02034]
C2L64_29520: ABC transporter permease [K02034]
C2L64_29735: ABC transporter permease [K02034]
C2L64_19215: ABC transporter permease [K02034]
C2L64_36485: ABC transporter permease [K02034]
C2L64_36880: ABC transporter ATP-binding protein [K02031, K02032]
C2L64_03075: ABC transporter ATP-binding protein [K02031, K02032]
C2L64_19210: ABC transporter ATP-binding protein [K02031]
C2L64_29515: ABC transporter ATP-binding protein [K02031, K02032]
C2L64_29720: ABC transporter ATP-binding protein [K02031, K02032]
dppD (C2L64_36465): ABC transporter ATP-binding protein [K02031]
C2L64_36470: oligopeptide ABC transporter ATP-binding protein [K02032]
C2L64_18280: membrane protein insertase YidC [K03217]
C2L64_16925: preprotein translocase subunit SecE [K03073]
C2L64_11460: preprotein translocase subunit SecG [K03075]
C2L64_16755: preprotein translocase subunit SecY [K03076]
C2L64_15145: preprotein translocase subunit YajC [K03210]
C2L64_15860: preprotein translocase subunit SecA [K03070; EC 7.4.2.8]
C2L64_01720: signal recognition particle-docking protein FtsY [K03110]
C2L64_01525: protein-export protein SecB [K03071]
C2L64_15745: signal recognition particle protein [K03106; EC 3.6.5.4]
C2L64_26245: phosphoesterase [K01114; EC 3.1.4.3]
C2L64_05405: phospholipase C, phosphocholine-specific [K01114; EC 3.1.4.3]
C2L64_25070: phospholipase C, phosphocholine-specific [K01114; EC 3.1.4.3]
C2L64_36285: phospholipase [K01114; EC 3.1.4.3]
C2L64_13315: phosphoesterase [K01114; EC 3.1.4.3]

Compounds on the reference map, across all species:
Oxygen; Orthophosphate; Sulfate; Succinate semialdehyde; 4-Aminobutanoate; L-Noradrenaline; L-Adrenaline; L-Fucose; N-Butyryl-L-homoserine lactone; N-(3-Oxooctanoyl)homoserine lactone; N-Heptanoylhomoserine lactone; N-(3-Hydroxy-7-cis-tetradecenoyl)homoserine lactone; 2-Heptyl-3-hydroxy-quinolone; AI-2; 3',5'-Cyclic diGMP; CAI-1; N-Acyl-L-homoserine lactone; cis-11-Methyl-2-dodecenoic acid; 2-Heptyl-4(1H)-quinolone; N-(4-Coumaroyl)-L-homoserine lactone; (4S)-4-Hydroxy-5-phosphooxypentane-2,3-dione; N-(3-Hydroxybutanoyl)-L-homoserine lactone; N-Hexanoyl-L-homoserine lactone; N-(3-Oxohexanoyl)-L-homoserine lactone; N-Octanoyl-L-homoserine lactone; N-3-Hydroxyoctanoyl-L-homoserine lactone; N-3-Oxo-dodecanoyl-L-homoserine lactone; cis-2-Dodecenoic acid; AIP-1; CSP; CSP; Blp; SHP2; SHP3; cCF10; iCF10; cAD1; iAD1; ComX pheromone; PhrA pentapeptide; PhrC pentapeptide; PhrE pentapeptide; PhrF pentapeptide; PhrG pentapeptide; PhrH pentapeptide; PhrK pentapeptide; NprX peptide; PapR peptide; AIP-2; AIP-3; AIP-4; AgrD peptide; AgrD1 peptide; GBAP; R-THMF

Related pathways:
Flagellar assembly
